EMBL GEMs Streptomyces coelicolor A3 2: Methylglyoxal Metabolism
Organism: Streptomyces coelicolor A3 2
3 reactions and 8 genes.
The model file names no subsystems; reactions are grouped by the subsystem or pathway that their identifiers have in BiGG, VMH, KEGG or MetaCyc, so a group may be only a fragment of its pathway.

1. Hydroxyacylglutathione hydrolase, EC 3.1.2.6
   H2O + (R)-S-Lactoylglutathione => Reduced glutathione + H+ + D-Lactate  (cytosol)
   Genes: NP_624929.1 or NP_625789.1

2. Methylglyoxal synthase, EC 4.2.3.3
   Dihydroxyacetone phosphate => Methylglyoxal + Phosphate  (cytosol)
   Genes: NP_624976.1 (can also be spontaneous)

3. Aldose reductase (methylglyoxal), EC 1.1.1.-
   H+ + Methylglyoxal + Nicotinamide adenine dinucleotide phosphate - reduced => Acetol + Nicotinamide adenine dinucleotide phosphate  (cytosol)
   Genes: NP_624750.1 or NP_630632.1 or NP_631320.1 or NP_631327.1 or NP_631636.1